L-tryptophan biosynthesis in Geobacter sulfurreducens PCA

Class: Amino-acid biosynthesis. Proteins placed by automatic annotation (unreviewed entries).

Sub-pathway: L-tryptophan from chorismate
Step 1 of 5: anthranilate synthase (EC 4.1.3.27). Genes: trpE (GSU2383, Q74AH2)
  chorismate + L-glutamine = anthranilate + pyruvate + L-glutamate + H(+) [RHEA:21732]
Step 4 of 5: indole-3-glycerol-phosphate synthase (EC 4.1.1.48). Genes: trpC (GSU2380, Q74AH5)
  1-(2-carboxyphenylamino)-1-deoxy-D-ribulose 5-phosphate + H(+) = (1S,2R)-1-C-(indol-3-yl)glycerol 3-phosphate + CO2 + H2O [RHEA:23476]
Step 5 of 5: tryptophan synthase (EC 4.2.1.20). Genes: trpB (GSU2375, Q6F2B7), trpB (GSU2379, Q74AH6)
  (1S,2R)-1-C-(indol-3-yl)glycerol 3-phosphate + L-serine = D-glyceraldehyde 3-phosphate + L-tryptophan + H2O [RHEA:10532]
